A KEGG organism pathway
Organism: Indicator indicator (greater honeyguide) (Eukaryotes > Animals > Birds > other Telluraves)
Genes are placed on KEGG's reference pathway by orthology. The organism may not use every step.
Only part of this genome's gene assignments is listed here.

## Reactions
cis-4-Hydroxy-D-proline => 1-Pyrroline-4-hydroxy-2-carboxylate. cis-4-Hydroxy-D-proline + Oxygen <=> 1-Pyrroline-4-hydroxy-2-carboxylate + Hydrogen peroxide (R04221, EC 1.4.3.3). Catalysed by D-amino-acid oxidase: DAO (128975803).
D-Ornithine => 5-Amino-2-oxopentanoic acid. D-Ornithine + H2O + Oxygen <=> 5-Amino-2-oxopentanoic acid + Ammonia + Hydrogen peroxide (R02457, EC 1.4.3.3). Catalysed by D-amino-acid oxidase: DAO.
D-Arginine => 5-Guanidino-2-oxopentanoate. D-Arginine + H2O + Oxygen <=> 5-Guanidino-2-oxopentanoate + Ammonia + Hydrogen peroxide (R02923, EC 1.4.3.3). Catalysed by D-amino-acid oxidase: DAO.
D-Aspartate => Oxaloacetate. D-Aspartate + H2O + Oxygen <=> Oxaloacetate + Ammonia + Hydrogen peroxide (R00359, EC 1.4.3.1). Catalysed by D-aspartate oxidase: DDO (128976034).
D-Glutamine => D-Glutamate. D-Glutamine + H2O <=> D-Glutamate + Ammonia (R01579, EC 3.5.1.2). Catalysed by glutaminase: GLS (128967353).
D-Glutamate => 5-Oxo-D-proline. D-Glutamate <=> 5-Oxo-D-proline + H2O (R01583, EC 4.2.1.48). Catalysed by D-glutamate cyclase: DGLUCY (128981560).
L-Serine <=> D-Serine (R00589, EC 5.1.1.18). Catalysed by serine racemase: SRR (128977083).
D-Proline => 1-Pyrroline-2-carboxylate. D-Proline + Oxygen <=> 1-Pyrroline-2-carboxylate + Hydrogen peroxide (R02894, EC 1.4.3.3). Catalysed by D-amino-acid oxidase: DAO.

Name of this pathway: D-Amino acid metabolism - Indicator indicator (greater honeyguide)
KEGG pathway iin00470
Class: Metabolism > Metabolism of other amino acids
